Coenzyme metabolism > NAD/NADP biosynthesis > de-novo pathway
Chenopodium quinoa, MapMan bin assignment (MapMan store resource 546)

Identifier: 7.9.1
Parent bin: Coenzyme metabolism > NAD/NADP biosynthesis
Child terms with annotated genes: Coenzyme metabolism > NAD/NADP biosynthesis > de-novo pathway > aspartate oxidase (3); Coenzyme metabolism > NAD/NADP biosynthesis > de-novo pathway > quinolinate synthase (2); Coenzyme metabolism > NAD/NADP biosynthesis > de-novo pathway > quinolinate phosphoribosyl transferase (2)

Coenzyme metabolism > NAD/NADP biosynthesis > de-novo pathway > aspartate oxidase (3):
- aur62037090-ra
- aur62038367-ra
- aur62036486-ra

Coenzyme metabolism > NAD/NADP biosynthesis > de-novo pathway > quinolinate synthase (2):
aur62001201-ra aur62022128-ra

Coenzyme metabolism > NAD/NADP biosynthesis > de-novo pathway > quinolinate phosphoribosyl transferase (2):
aur62017725-ra aur62032955-ra
